Peptidyl-diphthamide biosynthesis in Methanocaldococcus vulcanius M7

Class: Protein modification. Proteins placed by automatic annotation (unreviewed entries).

Member: diphthine synthase (EC 2.1.1.98). Genes: dphB (Metvu_1279, C9RHT0)
  2-[(3S)-amino-3-carboxypropyl]-L-histidyl-[translation elongation factor 2] + 3 S-adenosyl-L-methionine = diphthine-[translation elongation factor 2] + 3 S-adenosyl-L-homocysteine + 3 H(+) [RHEA:36415]
Member: 2-(3-amino-3-carboxypropyl)histidine synthase (EC 2.5.1.108). Genes: Metvu_0203 (C9RER8)
  L-histidyl-[translation elongation factor 2] + S-adenosyl-L-methionine = 2-[(3S)-amino-3-carboxypropyl]-L-histidyl-[translation elongation factor 2] + S-methyl-5'-thioadenosine + H(+) [RHEA:36783]
